Benzoate degradation in Roseburia lenta
Subsystem of 2763061.3 (emmamglass/ProbioticsAndWomensHealth), a genome-scale metabolic model of Roseburia lenta. It holds 3 reactions and 4 genes.
The model file names no subsystems; reactions are grouped by the subsystem or pathway that their identifiers have in BiGG, VMH, KEGG or MetaCyc, so a group may be only a fragment of its pathway.
Identifiers like vbc:C5Q97_18630 are KEGG genes, often of other species, which seem to stand in for this genome's matching genes.

- 4-Carboxymuconolactone + H+ -> 3-oxoadipate-enol-lactone + CO2 in the cytosol. 4-Carboxymuconolactone carboxy-lyase (EC 4.1.1.44), encoded by vbc:C5Q97_18630 or rto:RTO_28030.
- 3-oxoadipate-enol-lactone + H2O <-> 3-Oxoadipate + H+ in the cytosol. 4-Carboxymethylbut-3-en-4-olide enol-lactonohydrolase (EC 3.1.1.24), encoded by pcq:PcP3B5_44910.
- NADPH + H+ + Acetoacetyl-CoA <-> (S)-3-Hydroxybutyryl-CoA + NADP in the cytosol. (S)-3-Hydroxybutanoyl-CoA:NADP+ oxidoreductase (EC 1.1.1.157), encoded by rho:RHOM_02770.